Organism: Oryza barthii

Inferred computationally, by protein orthology, from the curated rice pathway; names of forms and residue numbers follow that pathway's proteins.

Steps in order:

Step 1: threonine ammonia-lyase
L-Thr => 2OBUTA + NH3
Takes place in: cytosol
Enzyme or catalyst: OBART03G31780, threonine deaminase activity (EC 4.3.1.19)
Where:
  L-Thr = L-threonine zwitterion
  2OBUTA = 2-oxobutanoate
Followed by: step 2

Step 2: acetolactate synthase
2OBUTA + PYR => 2-aceto-2-hydroxy-butyrate + CO2
Takes place in: cytosol
Enzyme or catalyst: acetolactate synthase, acetolactate synthase activity (EC 2.2.1.6)
Where:
  PYR = pyruvate
  2-aceto-2-hydroxy-butyrate = (S)-2-acetyl-2-hydroxybutanoic acid
  acetolactate synthase = any of OBART11G08550, OBART02G23560, OBART02G17830, OBART04G10550, OBART02G20160, OBART07G27290, OBART03G33380, OBART01G03960, OBART03G13620, Homologues of Indole-3-pyruvic acid decarboxylase (LOC_OS05G39320.1)
  Homologues of Indole-3-pyruvic acid decarboxylase (LOC_OS05G39320.1) = any of OBART05G19810, OBART05G19820
Followed by: step 3

Step 3: ketol-acid reductoisomerase
2-aceto-2-hydroxy-butyrate + NADPH + H+ => 2,3-dihydroxy-3-methylvalerate + NADP+
Takes place in: cytosol
Enzyme or catalyst: ketol-acid reductoisomerase, ketol-acid reductoisomerase activity (EC 1.1.1.86)
Where:
  2,3-dihydroxy-3-methylvalerate = (2R,3R)-2,3-dihydroxy-3-methylpentanoic acid
  ketol-acid reductoisomerase = any of OBART05G26570, OBART01G24840
Followed by: step 4

Step 4: dihydroxy-acid dehydratase
2,3-dihydroxy-3-methylvalerate => 2-keto-3-methyl-valerate + H2O
Takes place in: cytosol
Enzyme or catalyst: OBART08G23550, dihydroxy-acid dehydratase activity (EC 4.2.1.9)
Where:
  2-keto-3-methyl-valerate = (S)-3-methyl-2-oxovaleric acid
Followed by: step 5

Step 5: branched-chain amino acid aminotransferase
2-keto-3-methyl-valerate + L-Glu => L-Ile + 2OG
Takes place in: cytosol
Enzyme or catalyst: branched-chain-amino-acid transaminase, branched-chain-amino-acid:2-oxoglutarate transaminase activity (EC 2.6.1.42)
Where:
  L-Glu = L-glutamate(1-)
  L-Ile = L-isoleucine zwitterion
  2OG = 2-oxoglutarate(2-)
  branched-chain-amino-acid transaminase = any of OBART04G21450, OBART03G00450

Participating genes (17): OBART01G03960, OBART01G24840, OBART02G17830, OBART02G20160, OBART02G23560, OBART03G00450, OBART03G13620, OBART03G31780, OBART03G33380, OBART04G10550, OBART04G21450, OBART05G19810, OBART05G19820, OBART05G26570, OBART07G27290, OBART08G23550, OBART11G08550

Pathway: Isoleucine biosynthesis from threonine
Plant Reactome R-OBA-1119460; GO: L-isoleucine biosynthetic process (GO:1901705)

Parent pathway: Amino acid biosynthesis